Organism: Tripterygium wilfordii
Source: MapMan bin assignment (PLAZA 5.0)

Genes assigned to this bin (2):
- TWI15G0825
- TWI38G0260

MapMan bin: Protein translocation > peroxisome > importomer translocation system > receptor polyubiquitination system > component Pex10
Identifier: 23.4.1.4.2
Parent bin: Protein translocation > peroxisome > importomer translocation system > receptor polyubiquitination system
